Retinol metabolism in Tachuris rubrigastra

Class: Cofactor metabolism. Proteins placed by automatic annotation (unreviewed entries).

Member: NADP-retinol dehydrogenase (EC 1.1.1.300). Genes: Rdh10 (TACRUB_R11917, A0A7K4WHD1)
  all-trans-retinol + NADP(+) = all-trans-retinal + NADPH + H(+) [RHEA:25033]
